# Carbohydrate metabolism > sucrose metabolism > degradation > sucrose synthase

Organism: Oropetium thomaeum
Source: MapMan bin assignment (PLAZA 5.0)

Genes assigned to this bin (4):
Ot_Chr2_g17250, Ot_Chr4_g01281, Ot_Chr4_gn34908, Ot_Un1_g16453

Identifier: 3.1.4.2
Parent bin: Carbohydrate metabolism > sucrose metabolism > degradation
